# Amino sugar and nucleotide sugar metabolism - Brucella ovis
KEGG pathway bov00520
Organism: Brucella ovis (Prokaryotes > Bacteria > Alphaproteobacteria > Brucella)
Genes are placed on KEGG's reference pathway by orthology. The organism may not use every step.
Class: Metabolism > Glycan biosynthesis and metabolism

[UDP-MurNAc biosynthesis, Fru-6P => UDP-MurNAc (module M00995, complete in this genome)]
1) D-Fructose 6-phosphate => D-Glucosamine 6-phosphate. L-Glutamine + D-Fructose 6-phosphate <=> L-Glutamate + D-Glucosamine 6-phosphate (R00768, EC 2.6.1.16). Catalysed by glutamine---fructose-6-phosphate transaminase (isomerizing): glmS (BOV_A0547), nagB (BOV_A0855).
2) D-Glucosamine 6-phosphate <=> alpha-D-Glucosamine 1-phosphate. alpha-D-Glucosamine 1-phosphate <=> D-Glucosamine 6-phosphate (R02060, EC 5.4.2.10). Catalysed by phosphoglucosamine mutase: glmM (BOV_1634).
3) alpha-D-Glucosamine 1-phosphate => N-Acetyl-alpha-D-glucosamine 1-phosphate. Acetyl-CoA + alpha-D-Glucosamine 1-phosphate <=> CoA + N-Acetyl-alpha-D-glucosamine 1-phosphate (R05332, EC 2.3.1.157). Catalysed by bifunctional UDP-N-acetylglucosamine pyrophosphorylase / glucosamine-1-phosphate N-acetyltransferase: glmU (BOV_A0548).
4) N-Acetyl-alpha-D-glucosamine 1-phosphate => UDP-N-acetyl-alpha-D-glucosamine. UTP + N-Acetyl-alpha-D-glucosamine 1-phosphate <=> Diphosphate + UDP-N-acetyl-alpha-D-glucosamine (R00416, EC 2.7.7.23). Catalysed by bifunctional UDP-N-acetylglucosamine pyrophosphorylase / glucosamine-1-phosphate N-acetyltransferase: glmU.
5) UDP-N-acetyl-alpha-D-glucosamine => UDP-N-acetyl-3-(1-carboxyvinyl)-D-glucosamine. Phosphoenolpyruvate + UDP-N-acetyl-alpha-D-glucosamine <=> UDP-N-acetyl-3-(1-carboxyvinyl)-D-glucosamine + Orthophosphate (R00660, EC 2.5.1.7). Catalysed by UDP-N-acetylglucosamine 1-carboxyvinyltransferase: murA (BOV_0272).
6) UDP-N-acetyl-3-(1-carboxyvinyl)-D-glucosamine => UDP-N-acetylmuramate. UDP-N-acetylmuramate + NAD+ <=> UDP-N-acetyl-3-(1-carboxyvinyl)-D-glucosamine + NADH + H+ (R03191, EC 1.3.1.98). Catalysed by UDP-N-acetylmuramate dehydrogenase: murB (BOV_1386). Alternatively: UDP-N-acetylmuramate + NADP+ <=> UDP-N-acetyl-3-(1-carboxyvinyl)-D-glucosamine + NADPH + H+ (R03192, EC 1.3.1.98). Catalysed by UDP-N-acetylmuramate dehydrogenase: murB.

[UDP-Glc biosynthesis, Glc => UDP-Glc (module M00549, complete in this genome)]
1) alpha-D-Glucose => alpha-D-Glucose 6-phosphate. ATP + alpha-D-Glucose <=> ADP + alpha-D-Glucose 6-phosphate (R01786, EC 2.7.1.2). Catalysed by glucokinase: glk (BOV_A0987).
2) alpha-D-Glucose 6-phosphate <=> D-Glucose 1-phosphate. D-Glucose 1-phosphate <=> alpha-D-Glucose 6-phosphate (R00959, EC 5.4.2.2). Catalysed by phosphoglucomutase: pgm (BOV_0058).
3) D-Glucose 1-phosphate <=> UDP-glucose. UTP + D-Glucose 1-phosphate <=> Diphosphate + UDP-glucose (R00289, EC 2.7.7.9). Catalysed by UTP--glucose-1-phosphate uridylyltransferase: galU (BOV_A0066).

[UDP-Xyl/L-Ara biosynthesis, UDP-Glc => UDP-Xyl => UDP-L-Ala (module M00997, complete in this genome)]
1) UDP-glucose => UDP-glucuronate. UDP-glucose + H2O + 2 NAD+ <=> UDP-glucuronate + 2 NADH + 2 H+ (R00286, EC 1.1.1.22). Catalysed by UDPglucose 6-dehydrogenase: ugd (BOV_A0476).
2) UDP-glucuronate => UDP-D-xylose. UDP-glucuronate <=> UDP-D-xylose + CO2 (R01384, EC 4.1.1.35). Catalysed by UDP-glucuronate decarboxylase: BOV_A0473.
3) UDP-D-xylose <=> UDP-L-arabinose. UDP-L-arabinose <=> UDP-D-xylose (R01473, EC 5.1.3.5). Catalysed by UDP-arabinose 4-epimerase: galE-1 (BOV_A0474).

[GDP-D-Rha4N biosynthesis, Fru-6P => GDP-D-Rha4N (module M01006, complete in this genome)]
1) D-Fructose 6-phosphate <=> D-Mannose 6-phosphate. D-Mannose 6-phosphate <=> D-Fructose 6-phosphate (R00772, EC 5.3.1.8). Catalysed by mannose-1-phosphate guanylyltransferase / mannose-6-phosphate isomerase: BOV_A0315.
2) D-Mannose 6-phosphate <=> D-Mannose 1-phosphate (R01818, EC 5.4.2.8). Catalysed by phosphomannomutase: BOV_0540.
3) D-Mannose 1-phosphate <=> GDP-mannose. GTP + D-Mannose 1-phosphate <=> Diphosphate + GDP-mannose (R00885, EC 2.7.7.13). Catalysed by mannose-1-phosphate guanylyltransferase: BOV_0541; mannose-1-phosphate guanylyltransferase / mannose-6-phosphate isomerase: BOV_A0315.
4) GDP-mannose => GDP-4-dehydro-6-deoxy-D-mannose. GDP-mannose <=> GDP-4-dehydro-6-deoxy-D-mannose + H2O (R00888, EC 4.2.1.47). Catalysed by GDPmannose 4,6-dehydratase: gmd-1 (BOV_A0362), gmd-2 (BOV_0526).
5) GDP-4-dehydro-6-deoxy-D-mannose => GDP-4-amino-4,6-dideoxy-alpha-D-mannose. GDP-4-amino-4,6-dideoxy-alpha-D-mannose + 2-Oxoglutarate <=> GDP-4-dehydro-6-deoxy-D-mannose + L-Glutamate (R10460, EC 2.6.1.102). Catalysed by perosamine synthetase: BOV_0525.

[UDP-MurNAc biosynthesis, anhMurNAc => UDP-MurNAc (module M00996, partly present)]
1) 1,6-Anhydro-N-acetyl-beta-muramate => N-Acetylmuramic acid 6-phosphate. ATP + 1,6-Anhydro-N-acetyl-beta-muramate + H2O <=> ADP + N-Acetylmuramic acid 6-phosphate (R12755, EC 2.7.1.170). Catalysed by anhydro-N-acetylmuramic acid kinase: BOV_0922.
2) N-Acetylmuramic acid 6-phosphate => N-Acetylmuramate. Reaction R11785. No gene is listed for this step.
3) N-Acetylmuramate => N-Acetylmuramic acid alpha-1-phosphate. N-Acetylmuramate + ATP <=> N-Acetylmuramic acid alpha-1-phosphate + ADP (R11024, EC 2.7.1.221). Catalysed by N-acetylmuramate 1-kinase: BOV_2017.
4) N-Acetylmuramic acid alpha-1-phosphate => UDP-N-acetylmuramate. N-Acetylmuramic acid alpha-1-phosphate + UTP <=> UDP-N-acetylmuramate + Diphosphate (R11025, EC 2.7.7.99). Catalysed by N-acetyl-alpha-D-muramate 1-phosphate uridylyltransferase: BOV_2018.

[Further reactions]
UDP-glucose <=> UDP-alpha-D-galactose (R00291, EC 5.1.3.2). Catalysed by UDP-glucose 4-epimerase: galE-2 (BOV_1030).
N-Acetyl-D-mannosamine => N-Acetyl-D-mannosamine 6-phosphate. ATP + N-Acetyl-D-mannosamine <=> ADP + N-Acetyl-D-mannosamine 6-phosphate (R02705, EC 2.7.1.60). Catalysed by N-acetylmannosamine-6-phosphate 2-epimerase / N-acetylmannosamine kinase: BOV_A0354.
N-Acetyl-D-mannosamine 6-phosphate <=> N-Acetyl-D-glucosamine 6-phosphate. N-Acetyl-D-glucosamine 6-phosphate <=> N-Acetyl-D-mannosamine 6-phosphate (R02087, EC 5.1.3.9). Catalysed by N-acetylmannosamine-6-phosphate 2-epimerase / N-acetylmannosamine kinase: BOV_A0354.
N-Acetyl-D-glucosamine 6-phosphate => D-Glucosamine 6-phosphate. N-Acetyl-D-glucosamine 6-phosphate + H2O <=> D-Glucosamine 6-phosphate + Acetate (R02059, EC 3.5.1.25). Catalysed by N-acetylglucosamine-6-phosphate deacetylase: nagA (BOV_A0854).
N-Acetyl-D-glucosamine => N-Acetyl-alpha-D-glucosamine 1-phosphate. N-Acetyl-D-glucosamine + ATP <=> N-Acetyl-alpha-D-glucosamine 1-phosphate + ADP (R08968, EC 2.7.1.162, 2.7.1.-). Catalysed by N-acetylmuramate 1-kinase: BOV_2017.
D-Glucosamine => D-Glucosamine 6-phosphate. ATP + D-Glucosamine <=> ADP + D-Glucosamine 6-phosphate (R01961, EC 2.7.1.8). Catalysed by glucosamine kinase: BOV_A0448, BOV_A1023.
Chitobiose => N-Acetyl-D-glucosamine. Chitobiose + H2O <=> 2 N-Acetyl-D-glucosamine (R00022, EC 3.2.1.52). Catalysed by beta-N-acetylhexosaminidase: BOV_0870.
alpha-D-Glucose 6-phosphate <=> beta-D-Fructose 6-phosphate (R02740, EC 5.3.1.9). Catalysed by glucose-6-phosphate isomerase: pgi (BOV_0299).
alpha-D-Glucose 6-phosphate <=> D-Fructose 6-phosphate (R13199, EC 5.3.1.9). Catalysed by glucose-6-phosphate isomerase: pgi.
D-Glucose 1-phosphate <=> CDP-glucose. CTP + D-Glucose 1-phosphate <=> Diphosphate + CDP-glucose (R00956, EC 2.7.7.33). Catalysed by glucose-1-phosphate cytidylyltransferase: BOV_A0382.
D-Mannose => D-Mannose 6-phosphate. Protein N(pi)-phospho-L-histidine + D-Mannose <=> Protein histidine + D-Mannose 6-phosphate (R02630, EC 2.7.1.191). Catalysed by mannose PTS system EIIA component: BOV_2013.
GDP-L-fucose <=> GDP-4-dehydro-6-deoxy-D-mannose. GDP-L-fucose + NADP+ <=> GDP-4-dehydro-6-deoxy-D-mannose + NADPH + H+ (R05692, EC 1.1.1.271). Catalysed by GDP-L-fucose synthase: BOV_A0361.
D-Fructose => D-Fructose 6-phosphate. ATP + D-Fructose <=> ADP + D-Fructose 6-phosphate (R00760, EC 2.7.1.4). Catalysed by fructokinase: cscK (BOV_0112).

[Modules complete in this genome]
UDP-Glc biosynthesis, Glc => UDP-Glc (M00549)
UDP-GlcNAc biosynthesis, prokaryotes, Fru-6P => UDP-GlcNAc (M00909)
UDP-MurNAc biosynthesis, Fru-6P => UDP-MurNAc (M00995)
UDP-Xyl/L-Ara biosynthesis, UDP-Glc => UDP-Xyl => UDP-L-Ala (M00997)
GDP-D-Rha4N biosynthesis, Fru-6P => GDP-D-Rha4N (M01006)
GDP-Man biosynthesis, Fru-6P => GDP-Man (M01000)
